L-threonine biosynthesis in Micromonospora craterilacus

Class: Amino-acid biosynthesis. Proteins placed by automatic annotation (unreviewed entries).

Sub-pathway: L-threonine from L-aspartate
Step 1 of 5: aspartate kinase (EC 2.7.2.4). Genes: C1I95_05815 (A0A2W2EIL4)
  L-aspartate + ATP = 4-phospho-L-aspartate + ADP [RHEA:23776]
Step 2 of 5: aspartate-semialdehyde dehydrogenase (EC 1.2.1.11). Genes: asd (C1I95_23035, A0A2W2FE67), asd (C1I95_05820, A0A2W2G5K7)
  L-aspartate 4-semialdehyde + phosphate + NADP(+) = 4-phospho-L-aspartate + NADPH + H(+) [RHEA:24284]
Step 3 of 5: homoserine dehydrogenase (EC 1.1.1.3). Genes: C1I95_22780 (A0A2W2EK16)
  L-homoserine + NAD(+) = L-aspartate 4-semialdehyde + NADH + H(+) [RHEA:15757]
  L-homoserine + NADP(+) = L-aspartate 4-semialdehyde + NADPH + H(+) [RHEA:15761]
Step 4 of 5: homoserine kinase (EC 2.7.1.39). Genes: thrB (C1I95_08335, A0A2W2EW53)
  L-homoserine + ATP = O-phospho-L-homoserine + ADP + H(+) [RHEA:13985]
Step 5 of 5: threonine synthase (EC 4.2.3.1). Genes: C1I95_22785 (A0A2W2DPS2)
  O-phospho-L-homoserine + H2O = L-threonine + phosphate [RHEA:10840]
